A KEGG organism pathway
Organism: Xanthomonas albilineans (Prokaryotes > Bacteria > other Gammaproteobacteria > Xanthomonas)
The steps and any description are KEGG's general ones. This genome's genes are matched to them by orthology.

Reactions
  5-Carboxy-2-pentenoyl-CoA => (3S)-3-Hydroxyadipyl-CoA. 5-Carboxy-2-pentenoyl-CoA + H2O <=> (3S)-3-Hydroxyadipyl-CoA (R06942, EC 4.2.1.17). Catalysed by 3-hydroxyacyl-CoA dehydrogenase / enoyl-CoA hydratase / 3-hydroxybutyryl-CoA epimerase: fadJ (XALC_2548).
  (3S)-3-Hydroxyadipyl-CoA => 3-Oxoadipyl-CoA. (3S)-3-Hydroxyadipyl-CoA + NAD+ <=> 3-Oxoadipyl-CoA + NADH + H+ (R06941, EC 1.1.1.35). Catalysed by 3-hydroxyacyl-CoA dehydrogenase / enoyl-CoA hydratase / 3-hydroxybutyryl-CoA epimerase: fadJ.

Compounds on the reference map, across all species
Cyclohexanone; Cyclohexylamine; Cyclohexanol; 2-Hydroxycyclohexan-1-one; N-(6-Aminohexanoyl)-6-aminohexanoate; epsilon-Caprolactone; 3-Oxoadipyl-CoA; 6-Aminohexanoate; Cyclohexylsulfamate; 6-Hydroxyhexan-6-olide; trans-1,2-Cyclohexanediol; 1,8-Diazacyclotetradecane-2,9-dione; Adipate semialdehyde; 6-Hydroxyhexanoic acid; Adipate; Cyclohexane-1,2-dione; epsilon-Caprolactam; Cyclohexane; N-Cyclohexylformamide; Cyclohexyl isocyanide; cis-1,2-Cyclohexanediol; Adipyl-CoA; 5-Carboxy-2-pentenoyl-CoA; (3S)-3-Hydroxyadipyl-CoA; [N-(6-Aminohexanoyl)]n; 6-Aminohexanoate cyclic oligomer

Name of this pathway: Caprolactam degradation - Xanthomonas albilineans
KEGG pathway xal00930
Class: Metabolism > Xenobiotics biodegradation and metabolism

Related pathways
  Benzoate degradation
